RNA processing > pre-mRNA splicing > U2-type-intron-specific major spliceosome > U4/U6 small nuclear ribonucleoprotein particle (snRNP) > protein factor (PRPF4)
Avicennia marina, MapMan bin assignment (PLAZA 5.0)

Identifier: 16.2.1.3.2
Parent bin: RNA processing > pre-mRNA splicing > U2-type-intron-specific major spliceosome > U4/U6 small nuclear ribonucleoprotein particle (snRNP)

Genes assigned to this bin (1):
- MSTRG.6401
